A KEGG organism pathway
Organism: Rodentibacter pneumotropicus (Prokaryotes > Bacteria > other Gammaproteobacteria > Rodentibacter)
The steps and any description are KEGG's general ones. This genome's genes are matched to them by orthology.

Reactions
* Acetyl-CoA => Malonyl-CoA. ATP + Acetyl-CoA + HCO3- <=> ADP + Orthophosphate + Malonyl-CoA (R00742, EC 6.4.1.2). Catalysed by acetyl-CoA carboxylase carboxyl transferase subunit alpha: accA (NCTC8284_01263); acetyl-CoA carboxylase carboxyl transferase subunit beta: accD_1 (NCTC8284_01911); acetyl-CoA carboxylase biotin carboxyl carrier protein: accB (NCTC8284_00968).
* Succinate <=> Fumarate. Quinone + Succinate <=> Hydroquinone + Fumarate (R02164, EC 1.3.5.1). Catalysed by succinate dehydrogenase flavoprotein subunit: frdA (NCTC8284_01185); succinate dehydrogenase iron-sulfur subunit: frdB_1 (NCTC8284_01183); succinate dehydrogenase subunit C: frdC (NCTC8284_01182); succinate dehydrogenase subunit D: frdD (NCTC8284_01181).
* Fumarate <=> (S)-Malate. (S)-Malate <=> Fumarate + H2O (R01082, EC 4.2.1.2). Catalysed by fumarate hydratase, class II: fumC_4 (NCTC8284_02867).
* Acetoacetyl-CoA => Acetyl-CoA. 2 Acetyl-CoA <=> CoA + Acetoacetyl-CoA (R00238, EC 2.3.1.9). Catalysed by acetyl-CoA C-acetyltransferase: thlA (NCTC8284_03601).
* Phosphoenolpyruvate => Oxaloacetate. Orthophosphate + Oxaloacetate <=> H2O + Phosphoenolpyruvate + CO2 (R00345, EC 4.1.1.31). Catalysed by phosphoenolpyruvate carboxylase: ppc_2 (NCTC8284_02224).
* Oxaloacetate => (S)-Malate. (S)-Malate + NAD+ <=> Oxaloacetate + NADH + H+ (R00342, EC 1.1.1.37). Catalysed by malate dehydrogenase: mdh (NCTC8284_02017).
* Succinate => Succinyl-CoA. ATP + Succinate + CoA <=> ADP + Orthophosphate + Succinyl-CoA (R00405, EC 6.2.1.5). Catalysed by succinyl-CoA synthetase alpha subunit: sucD (NCTC8284_02027); succinyl-CoA synthetase beta subunit: sucC_1 (NCTC8284_02025), sucC_2 (NCTC8284_02026).
* 10-Formyltetrahydrofolate => 5,10-Methenyltetrahydrofolate. 5,10-Methenyltetrahydrofolate + H2O <=> 10-Formyltetrahydrofolate + H+ (R01655, EC 3.5.4.9). Catalysed by methylenetetrahydrofolate dehydrogenase (NADP+) / methenyltetrahydrofolate cyclohydrolase: folD (NCTC8284_01018).
* 5,10-Methenyltetrahydrofolate => 5,10-Methylenetetrahydrofolate. 5,10-Methylenetetrahydrofolate + NADP+ <=> 5,10-Methenyltetrahydrofolate + NADPH (R01220, EC 1.5.1.5). Catalysed by methylenetetrahydrofolate dehydrogenase (NADP+) / methenyltetrahydrofolate cyclohydrolase: folD.
* 5,10-Methylenetetrahydrofolate => 5-Methyltetrahydrofolate. 5-Methyltetrahydrofolate + NAD+ <=> 5,10-Methylenetetrahydrofolate + NADH + H+ (R07168, EC 1.5.1.54). Catalysed by methylenetetrahydrofolate reductase (NADH): metF (NCTC8284_02071).
* Acetyl phosphate <=> Acetate. ATP + Acetate <=> ADP + Acetyl phosphate (R00315, EC 2.7.2.1). Catalysed by acetate kinase: ackA (NCTC8284_01517).

Compounds on the reference map, across all species
CO2; Pyruvate; Acetyl-CoA; 2-Oxoglutarate; Acetate; Oxaloacetate; Succinate; Glyoxylate; Formate; Phosphoenolpyruvate; Malonyl-CoA; Succinyl-CoA; Propanoyl-CoA; Tetrahydrofolate; Fumarate; 5,10-Methylenetetrahydrofolate; (S)-Malate; Citrate; 3-Oxopropanoate; Acetyl phosphate; Succinate semialdehyde; 10-Formyltetrahydrofolate; CO; HCO3-; Isocitrate; Acetoacetyl-CoA; cis-Aconitate; 5-Methyltetrahydrofolate; 5,10-Methenyltetrahydrofolate; (3S)-Citryl-CoA; (S)-Methylmalonyl-CoA; Crotonoyl-CoA; Propenoyl-CoA; 4-Hydroxybutanoic acid; (3S)-Citramalyl-CoA; 3-Hydroxypropanoate; (S)-3-Hydroxybutanoyl-CoA; (R)-Methylmalonyl-CoA; L-Malyl-CoA; 3-Hydroxypropionyl-CoA; L-erythro-3-Methylmalyl-CoA; 2-Methylfumaryl-CoA; 4-Hydroxybutyryl-CoA; 3-Methylfumaryl-CoA

The pathway described above: Carbon fixation pathways in prokaryotes - Rodentibacter pneumotropicus
KEGG pathway rpne00720
Class: Metabolism > Energy metabolism

Carbon fixation is an important pathway for autotrophs living in various environments. Plants and cyanobacteria fix CO2 as organic compounds using solar energy mainly by the reductive pentose phosphate cycle (also called Calvin cycle, Calvin-Benson cycle, or Calvin-Benson-Bassham cycle). There are, at least, five additional carbon fixation pathways known to exist in autotrophic bacteria and archaea, which differ in reducing compounds, energy source, and oxygen sensitivity of enzymes. (i) The reductive citric acid cycle (Arnon-Buchanan cycle) is found in microaerophiles and anaerobes, such as green sulfur bacteria. In one complete turn of this cycle, four molecules of CO2 are fixed by the enzymes that are sensitive to oxygen, resulting in the production of one molecule of oxaloacetate, which is itself an intermediate of the cycle. (ii) The reductive acetyl-CoA pathway (Wood-Ljungdahl pathway) is found in strictly anaerobic bacteria and archaea (Proteobacteria, Planctomycetes, Spirochaetes, and Euryarchaeota), some of which are methane-forming. A bifunctional enzyme, carbon monoxide dehydrogenase/acetyl-CoA synthase, catalyzes the reactions from CO2 to CO and from CO2 to a methyl group, and then to generate acetyl-CoA. (iii) The 3-hydroxypropionate bicycle is found in some green non-sulphur bacteria of the family Chloroflexaceae. In one complete turn of this bicycle, three molecules of bicarbonate are converted into one molecule of pyruvate. In addition, this bicycle provides the secondary benefit of useful intermediates for biosynthesis: acetyl-CoA, glyoxylate, and succinyl-CoA. (iv) The hydroxypropionate-hydroxybutyrate cycle is found in aerobic Crenarchaeota, Acidianus, Metallosphaera, and Sulfolobales. Some of the intermediates and the carboxylation reactions are the same as in the 3-hydroxypropionate bicycle. One complete turn of this cycle generates two molecules of acetyl-CoA, one of which is reutilized in the the cycle and the other is removed for cell material biosynthesis. (v) The dicarboxylate-hydroxybutyrate cycle was named after its intermediates: succinate (a kind of dicarboxylate) and hydroxybutyrate. This cycle has been found only in Ignicoccus hospitals, a strictly anaerobic hyperthermophilic archaea. Recent genome study suggests that this cycle may exist in Desulfurococcales (to which Ignicoccus belongs) and Thermoproteales (a taxon close to the origin of archaea). The first half of the cycle, from acetyl-CoA to succinate-CoA, corresponds to the reductive citric acid cycle and the latter half of the cycle, from succinate-CoA to two molecules of acetyl-CoA, corresponds to the hydroxypropionate-hydroxybutyrate cycle.

Related pathways
* Carbon fixation by Calvin cycle
